1-deoxy-D-xylulose 5-phosphate biosynthesis in Kroppenstedtia pulmonis

Class: Metabolic intermediate biosynthesis. Proteins placed by automatic annotation (unreviewed entries).

Sub-pathway: 1-deoxy-D-xylulose 5-phosphate from D-glyceraldehyde 3-phosphate and pyruvate
Step 1 of 1: 1-deoxy-D-xylulose-5-phosphate synthase (EC 2.2.1.7). Genes: dxs (GXN76_06885, A0A7D4B289)
  D-glyceraldehyde 3-phosphate + pyruvate + H(+) = 1-deoxy-D-xylulose 5-phosphate + CO2 [RHEA:12605]
